Organism: Eutrema salsugineum
Source: EsalsugineumCyc enzyme list, placed on PMN pathways by enzyme name (computationally predicted pathway/genome database)

Reactions in order:
1. a ceramide + H2O => a sphingoid base + a fatty acid (EC 3.5.1.23)
   no enzyme is linked to this step in the database
2. a sphingoid base + ATP => a sphingoid 1-phosphate + ADP + H+ (EC 2.7.1.91)
   enzyme: sphingoid base kinase, encoded by THHALV10025046M.G, THHALV10025052M.G
3. a sphingoid 1-phosphate => O-phosphoethanolamine + an aldehyde
   no enzyme is linked to this step in the database

Genes (2): THHALV10025046M.G, THHALV10025052M.G

The pathway described above is: ceramide degradation

Identifier: PWY-6483
Pathway class: Fatty Acid and Lipid Degradation
Evidence in the reference record: computational

Summary (from the reference record of this pathway):
General Background Sphingolipids are ubiquitous cell components present in eukaryotes and bacteria. A sphingolipid molecule is typically composed of a long-chain base (LCB, also known as sphingoid base), an amide linked fatty acyl chain, and a polar head. Ceramides (without a polar head group), glycosylceramides, and glycosylinositolphosphoceramides (GIPCs) are the predominant plant sphingolipids. Sphingomyelin, with phosphocholine as the polar head group, is the major sphingolipid in animals. Yeast contains predominantly inositolphosphoceramides (reviewed in [PMID 20028469]. Some physiological roles of sphingolipids have been determined. Ceramides have been well known as inducers of programmed cell death in animal cells, and the same role was evidenced in plants (reviewed in [PMID 20028469]). In plants, GIPCs are involved in maintaining Golgi and ER integrity, in symbiosis, and function as GPI anchors for proteins (reviewed in [PMID 20028469]). Glycosylsphingolipids play roles in increasing plasma membrane stability, reducing ion permeability and pathogenesis. They were also implicated in chilling and freezing tolerance, as well as drought tolerance in plants (reviewed in [PMID 20028469]). Free LCBs (sphingoids) and phosphorylated LCBs (LCB-Ps, sphingoid 1-phosphates) were implicated as mediators of cellular responses. Like ceramides, LCBs were shown to promote programmed cell death in mammalian and plant cells. LCB-Ps were shown to be signaling intermediates in various cellular responses such as proliferation, differentiation, and cytoskeleton organization (reviewed in [PMID 20028469]). About This Pathway Ceramides are degraded by ceramidases. Ceramidases hydrolyze the N-acyl linkage between the long chain bases and the fatty acyl moieties. Ceramidases have been well characterized from human, yeast and a number of other organisms. The only characterized plant ceramidase is a rice ceramidase which however did not act with any of the predominant plant ceramides in vitro [PMID 18547394]. Expressing the rice ceramidase in a yeast mutant increased the yeast endogenous phytoceramide level, which indicated a reverse ceramidase activity of the rice enzyme. The in planta role of this plant ceramidase is unclear. Free long chain bases liberated from ceramides are further degraded into corresponding aldehydes and a phosphorylethanolamine via the intermediate long chain base 1-phosphates.
